Tetrahydrofolate interconversion in Filifactor alocis ATCC 35896

Class: One-carbon metabolism. Proteins placed by automatic annotation (unreviewed entries).

Member: glycine hydroxymethyltransferase (EC 2.1.2.1). Genes: glyA (HMPREF0389_00429, D6GS73)
  (6R)-5,10-methylene-5,6,7,8-tetrahydrofolate + glycine + H2O = (6S)-5,6,7,8-tetrahydrofolate + L-serine [RHEA:15481]
Member: formate--tetrahydrofolate ligase (EC 6.3.4.3). Genes: fhs (HMPREF0389_01605, D6GU15)
  (6S)-5,6,7,8-tetrahydrofolate + formate + ATP = (6R)-10-formyltetrahydrofolate + ADP + phosphate [RHEA:20221]
Member: methenyltetrahydrofolate cyclohydrolase (EC 3.5.4.9); methylenetetrahydrofolate dehydrogenase (NADP(+)) (EC 1.5.1.5). Genes: folD (HMPREF0389_01173, D6GST6)
  (6R)-5,10-methenyltetrahydrofolate + H2O = (6R)-10-formyltetrahydrofolate + H(+) [RHEA:23700]
  (6R)-5,10-methylene-5,6,7,8-tetrahydrofolate + NADP(+) = (6R)-5,10-methenyltetrahydrofolate + NADPH [RHEA:22812]
